Target: Morf4l2
Organism: Mus musculus (translated from human by orthology)
Identifier: Q9R0Q4
Protein name: Mortality factor 4-like protein 2

Regulation collected from pathway and interaction resources:
- Ar (Androgen receptor) regulates transcription of Morf4l2 [HTRIdb; PMID 20610535]
- Binding partners, no direction known: Cdr2 [HPRD, IntAct, Lit-BM-17, SPIKE; PMID 11988016, 17145710]; Cep55 [HuRI, IntAct; PMID 25416956, 32296183]; Ddit4l [HuRI, IntAct; PMID 25416956, 32296183]; Hdac1 [HPRD, SPIKE; PMID 14506250, 17145710]; Mrfap1 [BioGRID, HINT, HPRD, HuRI, IntAct, SPIKE; PMID 14506250, 17353931, 33961781, 25416956, 32296183, 17145710]; Mrgbp [HINT, HPRD, HuRI, IntAct, SPIKE; PMID 12963728, 15647280, 16230350, 33961781, 25416956, 32296183, 17145710]; Rb1 [HPRD, SPIKE; PMID 14506250, 17145710]; Vps72 [HINT, SPIKE; PMID 15647280, 33961781, 17145710]; Znf48 [HuRI, IntAct; PMID 32296183]